RNA processing > RNA modification > tRNA maturation > tRNA acetylation
Arabidopsis thaliana, MapMan bin assignment (MapMan store resource 532)

Identifier: 16.2.4.11
Parent bin: RNA processing > RNA modification > tRNA maturation
Child terms with annotated genes: RNA processing > RNA modification > tRNA maturation > tRNA acetylation > tRNA cytidine acetyltransferase (2); RNA processing > RNA modification > tRNA maturation > tRNA acetylation > tRNA cytidine acetyltransferase adaptor protein (1)

RNA processing > RNA modification > tRNA maturation > tRNA acetylation > tRNA cytidine acetyltransferase (2):
- AT3G57940 (GNAT acetyltransferase (DUF699))
- AT1G10490 (GNAT acetyltransferase (DUF699))

RNA processing > RNA modification > tRNA maturation > tRNA acetylation > tRNA cytidine acetyltransferase adaptor protein (1):
- AT5G12410 (THUMP domain-containing protein)
